Amino acids and related molecules in Brevibacterium mcbrellneri ATCC 49030
Subsystem of EMBL GEMs Brevibacterium mcbrellneri ATCC 49030, a genome-scale metabolic model of Brevibacterium mcbrellneri ATCC 49030. It holds 4 reactions and 3 genes.
The model file names no subsystems; reactions are grouped by the subsystem or pathway that their identifiers have in BiGG, VMH, KEGG or MetaCyc, so a group may be only a fragment of its pathway.

- H2O + 4-Imidazolone-5-propanoate => N-Formimidoyl-L-glutamate in the cytosol. Imidazolonepropionase (EC 3.5.2, 3.5.2.7), encoded by WP_005883057.1.
- H+ + H2O + 1-(5-Phosphoribosyl)-AMP => 1-(5-Phosphoribosyl)-5-[(5-phosphoribosylamino)methylideneamino]imidazole-4-carboxamide in the cytosol. Phosphoribosyl AMP cyclohydrolase (EC 3.5.4.19), encoded by WP_005885926.1.
- Reduced thioredoxin + L Methionine S oxide => H2O + L-Methionine + Oxidized thioredoxin in the cytosol. L methionine S oxide reductase  trdrd (EC 1.8.4.13, 1.8.4.14), encoded by WP_005883980.1.
- Hydrogen peroxide + L-Methionine => H2O + L Methionine S oxide in the cytosol. L methionine S oxide reductase  H2O2, encoded by WP_005883980.1.